Pathway: PPAR signaling pathway - Mus musculus (house mouse)
KEGG pathway mmu03320
Organism: Mus musculus (house mouse) (Eukaryotes > Animals > Mammals > Rodents)
Class: Organismal Systems > Endocrine system

Peroxisome proliferator-activated receptors (PPARs) are nuclear hormone receptors that are activated by fatty acids and their derivatives. PPAR has three subtypes (PPARalpha, beta/delta, and gamma) showing different expression patterns in vertebrates. Each of them is encoded in a separate gene and binds fatty acids and eicosanoids. PPARalpha plays a role in the clearance of circulating or cellular lipids via the regulation of gene expression involved in lipid metabolism in liver and skeletal muscle. PPARbeta/delta is involved in lipid oxidation and cell proliferation. PPARgamma promotes adipocyte differentiation to enhance blood glucose uptake.

## Interactions and regulation
- Key: -> activation, -| inhibition, => induced expression, =| repressed expression, --- binding, -+- dissociation, ..> indirect effect, -/- lost interaction, ... state change.
- Leukotriene B4/8(S)-HETE -> Ppara (phosphorylation)
- 9-cis-Retinoic acid -> Rxra/Rxrb/Rxrg (phosphorylation)
- the complex of Ppara + Rxra/Rxrb/Rxrg => Hmgcs2/Hmgcs1; Apoa1; Apoa2; Apoc3; Apoa5; Pltp; Me3/Me1; Scd1 group (Scd1, Scd2, Scd3, Scd4); Fads2; Cyp7a1; Cyp8b1; Nr1h3; Dbi/Dbil5; Fabp1; Slc27a1/Slc27a4; Lpl; Acsl1 group (Acsl1, Acsl6, Acsbg2, Acsl5, Acsl4, Acsl3, Acsbg3, Acsbg1); Ehhadh; Cyp4a32 group (Cyp4a32, Cyp4a10, Cyp4a12b, Cyp4a14, Cyp4a29, Cyp4a12a, Cyp4a30b, Cyp4a31); Acaa1a/Acaa1b; Scp2; Acox1/Acox3/Acox2; Cpt1a/Cpt1b/Cpt1c; Cpt2; Acadm; Angptl4; Ucp1
- the complex of Ppard + Rxra/Rxrb/Rxrg => Fabp3; Cpt1a/Cpt1b/Cpt1c; Acadl; Lpl; Acox1/Acox3/Acox2; Angptl4; Ucp1; Ilk; Pdpk1; Ubc
- 9(S)-HODE/13(S)-HODE -> Pparg (phosphorylation)
- the complex of Pparg + Rxra/Rxrb/Rxrg => Scd1 group; Nr1h3; Cyp27a1; Slc27a1/Slc27a4; Cd36; Lpl; Olr1; Acsl1 group; Cpt1a/Cpt1b/Cpt1c; Angptl4; Plin1 group (Plin1, Plin2, Plin4, Plin5); Fabp4; Adipoq; Sorbs1; Mmp1a/Mmp1b; Ucp1; Pck1/Pck2; Aqp7; Gykl1/Gk2/Gk

## Genes
- Cyp4a32 (100040843): cytochrome P450, family 4, subfamily a, polypeptide 32 isoform 1 [K07425; EC 1.14.14.80]
- Plin1 (103968): perilipin-1 [K08768]
- Cyp27a1 (104086): sterol 26-hydroxylase, mitochondrial precursor [K00488; EC 1.14.15.15]
- Olr1 (108078): oxidized low-density lipoprotein receptor 1 isoform 1 [K08763]
- Me3 (109264): NADP-dependent malic enzyme, mitochondrial [K00029; EC 1.1.1.40]
- Acadl (11363): long-chain specific acyl-CoA dehydrogenase, mitochondrial precursor [K00255; EC 1.3.8.8]
- Acadm (11364): medium-chain specific acyl-CoA dehydrogenase, mitochondrial precursor [K00249; EC 1.3.8.7]
- Acaa1a (113868): 3-ketoacyl-CoA thiolase A, peroxisomal isoform 1 [K07513; EC 2.3.1.16]
- Acox1 (11430): peroxisomal acyl-coenzyme A oxidase 1 isoform 2 [K00232; EC 1.3.3.6]
- Adipoq (11450): adiponectin precursor [K07296]
- Plin2 (11520): perilipin-2 isoform 1 [K17284]
- Fabp4 (11770): fatty acid-binding protein, adipocyte isoform 1 [K08753]
- Apoa1 (11806): apolipoprotein A-I preproprotein [K08757]
- Apoa2 (11807): apolipoprotein A-II preproprotein [K08758]
- Apoc3 (11814): apolipoprotein C-III isoform a precursor [K08759]
- Aqp7 (11832): aquaporin-7 isoform 2 [K08771]
- Fabp7 (12140): fatty acid-binding protein, brain [K08756]
- Cd36 (12491): platelet glycoprotein 4 [K06259]
- Cpt1a (12894): carnitine O-palmitoyltransferase 1, liver isoform [K08765; EC 2.3.1.21]
- Cpt1b (12895): carnitine O-palmitoyltransferase 1, muscle isoform [K19523; EC 2.3.1.21]
- Cpt2 (12896): carnitine O-palmitoyltransferase 2, mitochondrial precursor [K08766; EC 2.3.1.21]
- Cyp4a10 (13117): cytochrome P450 4A10 [K07425; EC 1.14.14.80]
- Cyp4a12b (13118): cytochrome P450 4A12B precursor [K07425; EC 1.14.14.80]
- Cyp4a14 (13119): cytochrome P450 4A14 [K07425; EC 1.14.14.80]
- Cyp7a1 (13122): cytochrome P450 7A1 [K00489; EC 1.14.14.23]
- Cyp8b1 (13124): 7-alpha-hydroxycholest-4-en-3-one 12-alpha-hydroxylase [K07431; EC 1.14.14.139]
- Dbi (13167): acyl-CoA-binding protein isoform 2 [K08762]
- Dbil5 (13168): diazepam-binding inhibitor-like 5 [K08762]
- Fabp3 (14077): fatty acid-binding protein, heart [K08752]
- Fabp2 (14079): fatty acid-binding protein, intestinal [K08751]
- Fabp1 (14080): fatty acid-binding protein, liver [K08750]
- Acsl1 (14081): long-chain-fatty-acid--CoA ligase 1 isoform 1 [K01897; EC 6.2.1.3]
- Gykl1 (14625): glycerol kinase-like 1 [K00864; EC 2.7.1.30]
- Gk2 (14626): glycerol kinase 2 [K00864; EC 2.7.1.30]
- Gk (14933): glycerol kinase isoform 4 [K00864; EC 2.7.1.30]
- Hmgcs2 (15360): hydroxymethylglutaryl-CoA synthase, mitochondrial precursor [K01641; EC 2.3.3.10]
- Ilk (16202): integrin-linked protein kinase [K06272; EC 2.7.11.1]
- Fabp6 (16204): gastrotropin [K08755]
- Fabp5 (16592): fatty acid-binding protein 5 isoform 1 [K08754]
- Lpl (16956): lipoprotein lipase precursor [K01059; EC 3.1.1.34]
- Me1 (17436): NADP-dependent malic enzyme isoform 1 [K00029; EC 1.1.1.40]
- Pck1 (18534): phosphoenolpyruvate carboxykinase, cytosolic [GTP] [K01596; EC 4.1.1.32]
- Pdpk1 (18607): 3-phosphoinositide-dependent protein kinase 1 isoform A [K06276; EC 2.7.11.1]
- Pltp (18830): phospholipid transfer protein isoform a precursor [K08761]
- Ppara (19013): peroxisome proliferator-activated receptor alpha [K07294]
- Ppard (19015): peroxisome proliferator-activated receptor delta isoform 1 [K04504]
- Pparg (19016): peroxisome proliferator-activated receptor gamma isoform 1 [K08530]
- Rxra (20181): retinoic acid receptor RXR-alpha isoform 1 [K08524]
- Rxrb (20182): retinoic acid receptor RXR-beta isoform 2 [K08525]
- Rxrg (20183): retinoic acid receptor RXR-gamma isoform 1 [K08526]
- Scd1 (20249): acyl-CoA desaturase 1 [K00507; EC 1.14.19.1]
- Scd2 (20250): stearoyl-CoA desaturase 2 [K00507; EC 1.14.19.1]
- Scp2 (20280): sterol carrier protein 2 [K08764; EC 2.3.1.176]
- Sorbs1 (20411): sorbin and SH3 domain-containing protein 1 isoform 3 [K06086]
- Hmgcs1 (208715): hydroxymethylglutaryl-CoA synthase, cytoplasmic [K01641; EC 2.3.3.10]
- Acsl6 (216739): long-chain-fatty-acid--CoA ligase 6 isoform 3 [K01897; EC 6.2.1.3]
- Ubb (22187): polyubiquitin-B precursor [K08770]
- Ubc (22190): polyubiquitin-C [K08770]
- Ucp1 (22227): mitochondrial brown fat uncoupling protein 1 [K08769]
- Nr1h3 (22259): oxysterols receptor LXR-alpha [K08536]
- Slc27a6 (225579): long-chain fatty acid transport protein 6 [K08749]
- Cyp4a29 (230639): cytochrome P450, family 4, subfamily a, polypeptide 29 [K07425; EC 1.14.14.80]
- Acaa1b (235674): 3-ketoacyl-CoA thiolase B, peroxisomal isoform 1 precursor [K07513; EC 2.3.1.16]
- Slc27a1 (26457): long-chain fatty acid transport protein 1 [K08745; EC 6.2.1.-]
- Slc27a2 (26458): long-chain fatty acid transport protein 2 [K08746; EC 6.2.1.-, 6.2.1.3]
- Slc27a5 (26459): long-chain fatty acid transport protein 5 [K08748; EC 6.2.1.7]
- Slc27a4 (26569): long-chain fatty acid transport protein 4 [K08745; EC 6.2.1.-]
- Cyp4a12a (277753): cytochrome P450 4A12A precursor [K07425; EC 1.14.14.80]
- Scd3 (30049): acyl-CoA desaturase 3 [K00507; EC 1.14.19.1]
- Acsbg2 (328845): long-chain-fatty-acid--CoA ligase ACSBG2 [K15013; EC 6.2.1.3]
- Scd4 (329065): stearoyl-CoA desaturase 4 [K00507; EC 1.14.19.1]
- Acsl5 (433256): long-chain-fatty-acid--CoA ligase 5 [K01897; EC 6.2.1.3]
- Cyp4a30b (435802): cytochrome P450, family 4, subfamily a, polypeptide 30b [K07425; EC 1.14.14.80]
- Acsl4 (50790): long-chain-fatty-acid--CoA ligase 4 isoform 1 [K01897; EC 6.2.1.3]
- Fads2 (56473): acyl-CoA 6-desaturase [K10226; EC 1.14.19.3]
- Plin4 (57435): perilipin-4 isoform 2 [K20254]
- Angptl4 (57875): angiopoietin-related protein 4 precursor [K08767]
- Apoa5 (66113): apolipoprotein A-V precursor [K09025]
- Cyp4a31 (666168): cytochrome P450, family 4, subfamily a, polypeptide 31 isoform 2 [K07425; EC 1.14.14.80]
- Plin5 (66968): perilipin-5 [K20255]
- Ehhadh (74147): peroxisomal bifunctional enzyme [K07514; EC 4.2.1.17, 1.1.1.35, 5.3.3.8]
- Acsl3 (74205): fatty acid CoA ligase Acsl3 isoform a [K01897; EC 6.2.1.3]
- Pck2 (74551): phosphoenolpyruvate carboxykinase [GTP], mitochondrial [K01596; EC 4.1.1.32]
- Cpt1c (78070): carnitine O-palmitoyltransferase 1, brain isoform isoform 1 [K19524; EC 2.3.1.21]
- Acsbg3 (78625): uncharacterized protein LOC78625 [K15013; EC 6.2.1.3]
- Acox3 (80911): peroxisomal acyl-coenzyme A oxidase 3 isoform a [K00232; EC 1.3.3.6]
- Mmp1a (83995): interstitial collagenase A preproprotein [K01388; EC 3.4.24.7]
- Mmp1b (83996): interstitial collagenase B preproprotein [K01388; EC 3.4.24.7]
- Acox2 (93732): peroxisomal acyl-coenzyme A oxidase 2 [K10214; EC 1.17.99.3]
- Acsbg1 (94180): long-chain-fatty-acid--CoA ligase ACSBG1 [K15013; EC 6.2.1.3]

## Compounds on the reference map, across all species
Leukotriene B4; 13(S)-HODE; 9(S)-HODE; 8(S)-HETE; 9-cis-Retinoic acid

## Related pathways
- Fatty acid degradation; Primary bile acid biosynthesis; Glycerophospholipid metabolism; Adipocytokine signaling pathway

## References
- Takahashi N et al. [The structures and functions of peroxisome proliferator-activated receptors (PPARs)] Nippon Rinsho 63:557-64 (2005)
- Fujii H. [PPARs-mediated intracellular signal transduction] Nippon Rinsho 63:565-71 (2005)
- Takada I and Kato S. [PPARs target genes] Nippon Rinsho 63:573-7 (2005)
- Inoue H. [Endogenous ligands for PPARs] Nippon Rinsho 63:578-83 (2005)
- Feige JN et al. From molecular action to physiological outputs: peroxisome proliferator-activated receptors are nuclear receptors at the crossroads of key cellular functions. Prog Lipid Res 45:120-59 (2006) doi:10.1016/j.plipres.2005.12.002
- Desvergne B et al. Transcriptional regulation of metabolism. Physiol Rev 86:465-514 (2006) doi:10.1152/physrev.00025.2005
- Mandard S et al. Peroxisome proliferator-activated receptor alpha target genes. Cell Mol Life Sci 61:393-416 (2004) doi:10.1007/s00018-003-3216-3
- Desvergne B and Wahli W. Peroxisome proliferator-activated receptors: nuclear control of metabolism. Endocr Rev 20:649-88 (1999) doi:10.1210/edrv.20.5.0380
- Savage DB. PPARgamma as a metabolic regulator: insights from genomics and pharmacology. Expert Rev Mol Med 2005:1-16 (2005) doi:10.1017/S1462399405008793
- Semple RK et al. PPAR gamma and human metabolic disease. J Clin Invest 116:581-9 (2006) doi:10.1172/JCI28003
- Lehrke M and Lazar MA. The many faces of PPARgamma. Cell 123:993-9 (2005) doi:10.1016/j.cell.2005.11.026
- Hauner H. The mode of action of thiazolidinediones. Diabetes Metab Res Rev 18 Suppl 2:S10-5 (2002) doi:10.1002/dmrr.249
